Pathway: Leishmaniasis - Bos indicus (zebu cattle)
KEGG pathway biu05140
Organism: Bos indicus (zebu cattle) (Eukaryotes > Animals > Mammals > Artiodactyla)
Genes are placed on KEGG's reference pathway by orthology. The organism may not use every step.
Class: Human Diseases > Infectious disease: parasitic

Interactions and regulation (reference wiring, genes placed by orthology)
* TLR4/TLR2 activates MYD88.
* TLR4/TLR2 indirectly activates NOS2.
* MYD88 activates IRAK1/IRAK4.
* IRAK1/IRAK4 activates TRAF6.
* TRAF6 activates the complex of TAB1/TAB2 + MAP3K7.
* The complex of TAB1/TAB2 + MAP3K7 indirectly phosphorylates NFKBIB/NFKBIA.
* NFKBIB/NFKBIA dissociates from NFKB1/RELA.
* NFKB1/RELA induces expression of IL1A, IL1B, IL12A/IL12B and TNF.
* NOS2 activates Nitric oxide.
* IL4 indirectly inhibits NOS2.
* IL10 indirectly inhibits NOS2.
* C3 binds ITGB2.
* ITGB2 indirectly activates PTGS2.
* PTGS2 activates Prostaglandin E2.
* TGFB1/TGFB2/TGFB3 indirectly inhibits NOS2.
* FCGR1A/109578180 [FCGR2A]/109578151 [FCGR3] indirectly activates MAPK14/MAPK13 and PTGS2.
* MAPK14/MAPK13 induces expression of NOS2 and IL12A/IL12B.
* EEF1A1/EEF1A2 activates PTPN6.
* PTPN6 inhibits MAPK1/MAPK3 and JAK1/JAK2 by dephosphorylation.
* MAPK1/MAPK3 activates ELK1 and JUN by phosphorylation.
* ELK1 induces expression of FOS.
* JAK1/JAK2 activates STAT1 by phosphorylation.
* STAT1 induces expression of NOS2, IL12A/IL12B and 109576545 [MHC2] group (109576545 [MHC2], 109576596 [MHC2], 109576666 [MHC2], 109576780 [MHC2], 109577038 [MHC2], 109577039 [MHC2], 109577041 [MHC2], 109577042 [MHC2], 109577307 [MHC2], 109577316 [MHC2]).
* N-Acylsphingosine inhibits PRKCB.
* N-Acylsphingosine indirectly inhibits MAPK1/MAPK3.
* PRKCB activates the complex of NCF2 + NCF4 + NCF1.
* PRKCB activates MAPK1/MAPK3 by phosphorylation.
* The complex of NCF2 + NCF4 + NCF1 dissociates from CYBA.
* IFNG binds the complex of IFNGR1 + IFNGR2.
* The complex of IFNGR1 + IFNGR2 binds JAK1/JAK2.
* The complex of IFNGR1 + IFNGR2 indirectly induces expression of MARCKSL1.

Genes
* NFKB1 (109560296): LOW QUALITY PROTEIN: nuclear factor NF-kappa-B p105 subunit [K02580]
* NFKBIB (109572576): NF-kappa-B inhibitor beta [K02581]
* TNF (109577428): tumor necrosis factor [K03156]
* TRAF6 (109565970): LOW QUALITY PROTEIN: TNF receptor-associated factor 6-like [K03175; EC 2.3.2.27]
* EEF1A1 (109563706): elongation factor 1-alpha 1 [K03231]
* EEF1A2 (109567253): elongation factor 1-alpha 2 [K03231]
* C3 (109561686): complement C3 [K03990]
* MAPK1 (109570973): mitogen-activated protein kinase 1 [K04371; EC 2.7.11.24]
* MAPK3 (109578667): mitogen-activated protein kinase 3 [K04371; EC 2.7.11.24]
* ELK1 (109555031): ETS domain-containing protein Elk-1 isoform X1 [K04375]
* FOS (109565363): proto-oncogene c-Fos [K04379]
* IL1A (109566132): interleukin-1 alpha [K04383]
* TAB1 (109559827): TGF-beta-activated kinase 1 and MAP3K7-binding protein 1 [K04403]
* TAB2 (109564026): TGF-beta-activated kinase 1 and MAP3K7-binding protein 2 [K04404]
* MAP3K7 (109563902): mitogen-activated protein kinase kinase kinase 7 [K04427; EC 2.7.11.25]
* MAPK14 (109577010): mitogen-activated protein kinase 14 isoform X1 [K04441; EC 2.7.11.24]
* MAPK13 (109577419): mitogen-activated protein kinase 13 [K04441; EC 2.7.11.24]
* JAK2 (109562906): tyrosine-protein kinase JAK2 isoform X1 [K04447; EC 2.7.10.2]
* JUN (109556235): transcription factor AP-1 [K04448]
* IL1B (109566133): interleukin-1 beta [K04519]
* IFNG (109558719): interferon gamma [K04687]
* MYD88 (109576356): myeloid differentiation primary response protein MyD88 isoform X1 [K04729]
* IRAK1 (109555285): interleukin-1 receptor-associated kinase 1 [K04730; EC 2.7.11.1]
* IRAK4 (109559201): interleukin-1 receptor-associated kinase 4 [K04733; EC 2.7.11.1]
* NFKBIA (109575581): NF-kappa-B inhibitor alpha [K04734]
* RELA (109554392): transcription factor p65 [K04735]
* IFNGR1 (109563984): interferon gamma receptor 1 [K05132]
* IFNGR2 (109569763): interferon gamma receptor 2 [K05133]
* IL12A (109564477): interleukin-12 subunit alpha [K05406]
* IL12B (109561305): interleukin-12 subunit beta [K05425]
* IL4 (109561213): interleukin-4 [K05430]
* IL10 (109570808): interleukin-10 [K05443]
* PTPN6 (109558908): tyrosine-protein phosphatase non-receptor type 6 isoform X1 [K05697; EC 3.1.3.48]
* ITGB1 (109567924): integrin beta-1 isoform X1 [K05719]
* 109578151: low affinity immunoglobulin gamma Fc region receptor III isoform X1 [K06463]
* ITGB2 (109560786): integrin beta-2 [K06464]
* 109578180: low affinity immunoglobulin gamma Fc region receptor II-like [K06472]
* ITGA4 (109565881): integrin alpha-4 isoform X1 [K06483]
* FCGR1A (109555819): high affinity immunoglobulin gamma Fc receptor I [K06498]
* 109576545: DLA class II histocompatibility antigen, DR-1 beta chain-like [K06752]
* 109576596: HLA class II histocompatibility antigen, DO alpha chain-like isoform X1 [K06752]
* 109576666: DLA class II histocompatibility antigen, DR-1 beta chain-like [K06752]
* 109576780: SLA class II histocompatibility antigen, DQ haplotype D alpha chain-like [K06752]
* 109577038: SLA class II histocompatibility antigen, DQ haplotype D alpha chain-like [K06752]
* 109577039: SLA class II histocompatibility antigen, DQ haplotype D alpha chain [K06752]
* 109577041: LOW QUALITY PROTEIN: DLA class II histocompatibility antigen, DR-1 beta chain-like [K06752]
* 109577042: HLA class II histocompatibility antigen, DR alpha chain [K06752]
* 109577307: LOW QUALITY PROTEIN: HLA class II histocompatibility antigen, DM alpha chain [K06752]
* 109577316: HLA class II histocompatibility antigen, DM beta chain isoform X1 [K06752]
* CYBA (109572735): cytochrome b-245 light chain [K08009]
* NCF2 (109570384): neutrophil cytosol factor 2 isoform X1 [K08010]
* NCF1 (109578828): neutrophil cytosol factor 1 [K08011]
* NCF4 (109559523): neutrophil cytosol factor 4 isoform X1 [K08012]
* TLR2 (109571498): toll-like receptor 2 [K10159]
* TLR4 (109563399): toll-like receptor 4 isoform X1 [K10160]
* JAK1 (109556202): LOW QUALITY PROTEIN: tyrosine-protein kinase JAK1 [K11217; EC 2.7.10.2]
* STAT1 (109568771): signal transducer and activator of transcription 1-alpha/beta [K11220]
* PTGS2 (109570734): prostaglandin G/H synthase 2 [K11987; EC 1.14.99.1]
* NOS2 (109574459): nitric oxide synthase, inducible [K13241; EC 1.14.13.39]
* TGFB1 (109572866): transforming growth factor beta-1 [K13375]
* TGFB2 (109570509): transforming growth factor beta-2 isoform X1 [K13376]
* TGFB3 (109565371): transforming growth factor beta-3 [K13377]
* MARCKSL1 (109572364): MARCKS-related protein [K13536]
* PRKCB (109578560): protein kinase C beta type isoform X1 [K19662; EC 2.7.11.13]
